L-asparagine biosynthesis in Bacillus gaemokensis

Class: Amino-acid biosynthesis. Proteins placed by automatic annotation (unreviewed entries).

Sub-pathway: L-asparagine from L-aspartate (ammonia route)
Step 1 of 1: aspartate--ammonia ligase (EC 6.3.1.1). Genes: asnA (BAGA_23440, A0A073KDG4)
  L-aspartate + NH4(+) + ATP = L-asparagine + AMP + diphosphate + H(+) [RHEA:11372]
